Organism: Sphaerotilus montanus. Proteins placed by automatic annotation (unreviewed entries).

Sub-pathway: (S)-tetrahydrodipicolinate from L-aspartate
Step 1 of 4: aspartate kinase (EC 2.7.2.4). Genes: BDD16_000107 (A0A7Y9U4Z3)
  L-aspartate + ATP = 4-phospho-L-aspartate + ADP [RHEA:23776]
Step 2 of 4: aspartate-semialdehyde dehydrogenase (EC 1.2.1.11). Genes: asd (BDD16_000100, A0A7Y9QUY7)
  L-aspartate 4-semialdehyde + phosphate + NADP(+) = 4-phospho-L-aspartate + NADPH + H(+) [RHEA:24284]
Step 3 of 4: 4-hydroxy-tetrahydrodipicolinate synthase (EC 4.3.3.7). Genes: dapA (BDD16_003438, A0A7Y9U835)
  L-aspartate 4-semialdehyde + pyruvate = (2S,4S)-4-hydroxy-2,3,4,5-tetrahydrodipicolinate + H2O + H(+) [RHEA:34171]
Step 4 of 4: 4-hydroxy-tetrahydrodipicolinate reductase (EC 1.17.1.8). Genes: dapB (BDD16_001785, A0A7Y9QZH9)
  (S)-2,3,4,5-tetrahydrodipicolinate + NADP(+) + H2O = (2S,4S)-4-hydroxy-2,3,4,5-tetrahydrodipicolinate + NADPH + H(+) [RHEA:35331]
  (S)-2,3,4,5-tetrahydrodipicolinate + NAD(+) + H2O = (2S,4S)-4-hydroxy-2,3,4,5-tetrahydrodipicolinate + NADH + H(+) [RHEA:35323]

Sub-pathway: LL-2,6-diaminopimelate from (S)-tetrahydrodipicolinate (succinylase route)
Step 1 of 3: 2,3,4,5-tetrahydropyridine-2,6-dicarboxylate N-succinyltransferase (EC 2.3.1.117). Genes: dapD (BDD16_004319, A0A7Y9R4C2)
  (S)-2,3,4,5-tetrahydrodipicolinate + succinyl-CoA + H2O = (S)-2-succinylamino-6-oxoheptanedioate + CoA [RHEA:17325]
Step 3 of 3: succinyl-diaminopimelate desuccinylase (EC 3.5.1.18). Genes: dapE (BDD16_004321, A0A7Y9R177)
  N-succinyl-(2S,6S)-2,6-diaminopimelate + H2O = (2S,6S)-2,6-diaminopimelate + succinate [RHEA:22608]

Sub-pathway: DL-2,6-diaminopimelate from LL-2,6-diaminopimelate
Step 1 of 1: diaminopimelate epimerase (EC 5.1.1.7). Genes: dapF (BDD16_001800, A0A7Y9QZI8)
  (2S,6S)-2,6-diaminopimelate = meso-2,6-diaminopimelate [RHEA:15393]

Sub-pathway: L-lysine from DL-2,6-diaminopimelate
Step 1 of 1: diaminopimelate decarboxylase (EC 4.1.1.20). Genes: lysA (BDD16_000706, A0A7Y9QUQ7)
  meso-2,6-diaminopimelate + H(+) = L-lysine + CO2 [RHEA:15101]

Pathway: L-lysine biosynthesis via DAP pathway (amino-acid biosynthesis) in Sphaerotilus montanus.
